One subsystem of EMBL GEMs Croceicoccus marinus E4A9, a genome-scale metabolic model of Croceicoccus marinus E4A9: 34 reactions and 22 genes.
The model file names no subsystems; reactions are grouped by the subsystem or pathway that their identifiers have in BiGG, VMH, KEGG or MetaCyc, so a group may be only a fragment of its pathway.

- 4-Aminobutanoate [extracellular space] + H+ [extracellular space] <=> 4-Aminobutanoate [cytosol] + H+ [cytosol]. 4 aminobutyrate reversible transport in via proton symport, no gene assigned.
- Acetaldehyde [extracellular space] <=> Acetaldehyde [cytosol]. Acetaldehyde reversible transport, spontaneous (no gene).
- L-Alanine [extracellular space] + H+ [extracellular space] <=> L-Alanine [cytosol] + H+ [cytosol]. L alanine reversible transport via proton symport, encoded by WP_066842283.1.
- L-Alanine [extracellular space] + Sodium [extracellular space] => L-Alanine [cytosol] + Sodium [cytosol]. Alanine-Sodium symporter, encoded by WP_066842283.1.
- L-Arginine [extracellular space] + H+ [extracellular space] => L-Arginine [cytosol] + H+ [cytosol]. L arganine reversible transport via proton symport, encoded by WP_066842792.1.
- L-Arginine [extracellular space] <=> L-Arginine [cytosol]. ARGtiDF, encoded by WP_066842792.1.
- Benzoate [extracellular space] <=> Benzoate [cytosol]. Benzoate transport (diffusion), spontaneous (no gene).
- Choline [extracellular space] + H+ [extracellular space] <=> Choline [cytosol] + H+ [cytosol]. Choline transport via proton symport, encoded by WP_066850453.1.
- CO2 [extracellular space] <=> CO2 [cytosol]. CO2 transporter via diffusion, spontaneous (no gene).
- Deoxyadenosine [extracellular space] + H+ [extracellular space] => Deoxyadenosine [cytosol] + H+ [cytosol]. Deoxyadenosine transport in via proton symport, encoded by WP_066842816.1.
- Deoxycytidine [extracellular space] + H+ [extracellular space] => Deoxycytidine [cytosol] + H+ [cytosol]. Deoxycytidine transport in via proton symport, encoded by WP_066842816.1.
- H+ [extracellular space] + D-Lactate [extracellular space] <=> H+ [cytosol] + D-Lactate [cytosol]. D lactate transport via proton symport, encoded by WP_066850755.1.
- Deoxyuridine [extracellular space] + H+ [extracellular space] => Deoxyuridine [cytosol] + H+ [cytosol]. Deoxyuridine transport in via proton symport, encoded by WP_066842816.1.
- D-Glucose [extracellular space] + H+ [extracellular space] => D-Glucose [cytosol] + H+ [cytosol]. D-glucose transport in via proton symport, encoded by WP_066850866.1.
- Glycine [extracellular space] + H+ [extracellular space] <=> Glycine [cytosol] + H+ [cytosol]. Glycine reversible transport via proton symport, encoded by WP_066842283.1.
- H2O [extracellular space] <=> H2O [cytosol]. H2O transport via diffusion, spontaneous (no gene).
- Hydrogen sulfide [extracellular space] <=> Hydrogen sulfide [cytosol]. H2St, spontaneous (no gene).
- H+ [extracellular space] + L-Idonate [extracellular space] <=> H+ [cytosol] + L-Idonate [cytosol]. L-idonate transport via proton symport, reversible (EC 3.6.3), encoded by WP_066844981.1.
- H+ [extracellular space] + Potassium [extracellular space] => H+ [cytosol] + Potassium [cytosol]. Potassium reversible transport  via proton symport, encoded by WP_066849113.1 or WP_083987510.1 or WP_083988180.1 or (WP_066846858.1 and WP_066849113.1).
- H+ [extracellular space] + Lactose [extracellular space] <=> H+ [cytosol] + Lactose [cytosol]. Lactose transport via proton symport, no gene assigned.
- L-Lysine [extracellular space] <=> L-Lysine [cytosol]. LYStiDF, encoded by WP_066842792.1.
- Sodium [cytosol] + H+ [extracellular space] => H+ [cytosol] + Sodium [extracellular space]. Sodium proton antiporter  HNA is 11, encoded by WP_066841926.1 or WP_066843047.1 or WP_066843051.1 or WP_066843053.1 or WP_066843055.1 or WP_066848203.1.
- Ammonium [extracellular space] <=> Ammonium [cytosol]. Ammonia reversible transport, spontaneous (no gene).
- Nitric oxide [extracellular space] <=> Nitric oxide [cytosol]. NO transport (diffusion), no gene assigned.
- O2 [extracellular space] <=> O2 [cytosol]. O2 transport  diffusion, spontaneous (no gene).
- Ornithine [extracellular space] <=> Ornithine [cytosol]. Ornithine transport via diffusion, encoded by WP_066842792.1.
- H+ [extracellular space] + (R)-Pantothenate [extracellular space] <=> H+ [cytosol] + (R)-Pantothenate [cytosol]. Pantothenate reversible transport via proton symport, no gene assigned.
- H+ [extracellular space] + L-Proline [extracellular space] <=> H+ [cytosol] + L-Proline [cytosol]. L proline reversible transport via proton symport, encoded by WP_066842995.1 or WP_066844864.1.
- Sodium [extracellular space] + L-Proline [extracellular space] => Sodium [cytosol] + L-Proline [cytosol]. Na+/Proline-L symporter, encoded by WP_066842995.1.
- 2 Sodium [extracellular space] + Sulfate [extracellular space] => 2 Sodium [cytosol] + Sulfate [cytosol]. SO4t4 2, encoded by WP_066843933.1.
- Spermidine [cytosol] + H+ [extracellular space] => H+ [cytosol] + Spermidine [extracellular space]. Spermidine transport out via proton antiport, encoded by WP_066850667.1.
- H+ [extracellular space] + Succinate [extracellular space] <=> H+ [cytosol] + Succinate [cytosol]. Succinate transport via proton symport, encoded by WP_066846646.1.
- Urea [extracellular space] <=> Urea [cytosol]. Urea transport via facilitate diffusion, no gene assigned.
- H+ [extracellular space] + Uridine [extracellular space] => H+ [cytosol] + Uridine [cytosol]. Uridine transport in via proton symport, encoded by WP_066842816.1.

Subsystem: Transport, extracellular